Pathway: Limonene and pinene degradation - Leptospira tipperaryensis
KEGG pathway laj00903
Organism: Leptospira tipperaryensis (Prokaryotes > Bacteria > Spirochaetota > Leptospira)
Derived from the reference map by orthology, which does not show that the pathway is active here.
Class: Metabolism > Metabolism of terpenoids and polyketides

[Reactions]
* (3S,6R)-6-Isopropenyl-3-methyl-2-oxo-oxepanone => (5R)-6-Hydroxy-5-isopropenyl-2-methylhexanoate. (3S,6R)-6-Isopropenyl-3-methyl-2-oxo-oxepanone + H2O <=> (5R)-6-Hydroxy-5-isopropenyl-2-methylhexanoate (R06391, EC 3.1.1.83). Catalysed by epsilon-lactone hydrolase: A0128_15180.
* (4R,7R)-4-Isopropenyl-7-methyl-2-oxo-oxepanone => (3R)-6-Hydroxy-3-isopropenyl-heptanoate. (4R,7R)-4-Isopropenyl-7-methyl-2-oxo-oxepanone + H2O <=> (3R)-6-Hydroxy-3-isopropenyl-heptanoate (R06390, EC 3.1.1.83). Catalysed by epsilon-lactone hydrolase: A0128_15180.
* Perillyl aldehyde => Perillic acid. Perillyl aldehyde + H2O + NAD+ <=> Perillic acid + NADH + H+ (R06366, EC 1.2.1.3). Catalysed by aldehyde dehydrogenase (NAD+): A0128_15090.
* (3S,6S)-6-Isopropenyl-3-methyl-2-oxo-oxepanone => (5S)-6-Hydroxy-5-isopropenyl-2-methylhexanoate. (3S,6S)-6-Isopropenyl-3-methyl-2-oxo-oxepanone + H2O <=> (5S)-6-Hydroxy-5-isopropenyl-2-methylhexanoate (R06393, EC 3.1.1.83). Catalysed by epsilon-lactone hydrolase: A0128_15180.
* (4S,7R)-4-Isopropenyl-7-methyl-2-oxo-oxepanone => (3S)-6-Hydroxy-3-isopropenyl-heptanoate. (4S,7R)-4-Isopropenyl-7-methyl-2-oxo-oxepanone + H2O <=> (3S)-6-Hydroxy-3-isopropenyl-heptanoate (R06392, EC 3.1.1.83). Catalysed by epsilon-lactone hydrolase: A0128_15180.
